Propanoate metabolism in Collinsella aerofaciens ERR2230078
Subsystem of AGORA2 Collinsella aerofaciens ERR2230078, a genome-scale metabolic model of Collinsella aerofaciens ERR2230078, version 2.01. It holds 3 reactions and 5 genes.

1. 2-Oxobutanoate formate lyase (OBTFL), EC 2.3.1.54
   2-Oxobutanoate + CoA → Formate + Propanoyl-CoA  (cytosol)
   Genes: ERR2230078.contigs.RAST.CDS.1803 or ERR2230078.contigs.RAST.CDS.1804

2. Phosphate acetyltransferase (PTA2), EC 2.3.1.8
   phosphate + Propanoyl-CoA → CoA + Propanoyl phosphate  (cytosol)
   Genes: ERR2230078.contigs.RAST.CDS.594

3. Propionate kinase (PPAKr), EC 2.7.2.1
   ADP + Propanoyl phosphate ⇌ ATP + Propionate  (cytosol)
   Genes: ERR2230078.contigs.RAST.CDS.593 or ERR2230078.contigs.RAST.CDS.592